Organism: Paraburkholderia humisilvae. Proteins placed by automatic annotation (unreviewed entries).

Member: glucose-1-phosphate adenylyltransferase (EC 2.7.7.27). Genes: glgC (LMG29542_05680, A0A6J5EPA2)
  alpha-D-glucose 1-phosphate + ATP + H(+) = ADP-alpha-D-glucose + diphosphate [RHEA:12120]
Member: starch synthase (EC 2.4.1.21). Genes: glgA_1 (LMG29542_01139, A0A6J5D681), glgA_2 (LMG29542_05681, A0A6J5EMC3)
  [(1->4)-alpha-D-glucosyl](n) + ADP-alpha-D-glucose = [(1->4)-alpha-D-glucosyl](n+1) + ADP + H(+) [RHEA:18189]
Other members. Genes: glgB_1 (LMG29542_06316, A0A6J5EY01)

Pathway: glycogen biosynthesis (glycan biosynthesis) in Paraburkholderia humisilvae.
